Fatty Acid Degradation in Acinetobacter indicus CIP 110367
Subsystem of EMBL GEMs Acinetobacter indicus CIP 110367, a genome-scale metabolic model of Acinetobacter indicus CIP 110367. It holds 3 reactions and 4 genes.
The model file names no subsystems; reactions are grouped by the subsystem or pathway that their identifiers have in BiGG, VMH, KEGG or MetaCyc, so a group may be only a fragment of its pathway.

1. Acyl-CoA dehydrogenase (butanoyl-CoA) (ACOAD1), EC 1.3.99.2
   Crotonoyl-CoA + H+ + NADH → Butanoyl-CoA + NAD+  (cytosol)
   Genes: WP_016658536.1 or WP_016658755.1

2. Acyl-CoA dehydrogenase (hexanoyl-CoA) (ACOAD2), EC 1.3.1.44
   H+ + Trans-Hex-2-enoyl-CoA + NADH → Hexanoyl-CoA (n-C6:0CoA) + NAD+  (cytosol)
   Genes: WP_016658536.1 or WP_016659207.1

3. Fatty acid  CoA ligase  tetradecanoate (FACOAL140)
   ATP + CoA + Tetradecanoate (n-C14:0) → AMP + Diphosphate + Tetradecanoyl-CoA (n-C14:0CoA)  (cytosol)
   Genes: WP_016658371.1